MapMan bin: Cellular respiration > oxidative phosphorylation > NADH dehydrogenase complex > non-core modules > beta subcomplex > component NDUFB4
Species: Oryza sativa Kitaake
Database: MapMan bin assignment (PLAZA 5.0)
Identifier: 2.4.1.4.2.4
Parent bin: Cellular respiration > oxidative phosphorylation > NADH dehydrogenase complex > non-core modules > beta subcomplex

Genes assigned to this bin (2):
- OsKitaake01g326300
- OsKitaake01g314200
